EMBL GEMs Acholeplasma hippikon ATCC 29725: Transport, Outer Membrane Porin
Organism: Acholeplasma hippikon ATCC 29725
16 reactions.
The model file names no subsystems; reactions are grouped by the subsystem or pathway that their identifiers have in BiGG, VMH, KEGG or MetaCyc, so a group may be only a fragment of its pathway.

- Aminoimidazole-riboside [extracellular space] <-> Aminoimidazole-riboside [periplasm]. Aminoimidazole riboside transport via diffusion extracellular to periplasm, no gene assigned.
- D-Alanyl-D-alanine [extracellular space] <-> D-Alanyl-D-alanine [periplasm]. D-alanyl-D-alanine (DalaDala) transport via diffusion (extracellular to periplasm), no gene assigned.
- N-Acetyl-D-glucosamine(anhydrous)N-Acetylmuramic acid [extracellular space] <-> N-Acetyl-D-glucosamine(anhydrous)N-Acetylmuramic acid [periplasm]. GlcNAc-anhMurNAc transport via diffusion (extracellular to periplasm), no gene assigned.
- L-Aspartate [extracellular space] <-> L-Aspartate [periplasm]. L-aspartate transport via diffusion (extracellular to periplasm), no gene assigned.
- Cadmium [extracellular space] <-> Cadmium [periplasm]. Cadmium (Cd+2) transport via diffusion (extracellular to periplasm), no gene assigned.
- Cu2+ [extracellular space] <-> Cu2+ [periplasm]. Copper (Cu+2) transport via diffusion (extracellular to periplasm), no gene assigned.
- Fe3+ [extracellular space] <-> Fe3+ [periplasm]. Iron (III) transport via diffusion (extracellular to periplasm), no gene assigned.
- Glycerophosphoglycerol [extracellular space] <-> Glycerophosphoglycerol [periplasm]. Glycerophoglycerol transport via diffusion (extracellular to periplasm), no gene assigned.
- Glycerol 3-phosphate [extracellular space] <-> Glycerol 3-phosphate [periplasm]. Glycerol-3-phosphate transport via diffusion (extracellular to periplasm), no gene assigned.
- H2O [extracellular space] <-> H2O [periplasm]. H2O transport via diffusion (extracellular to periplasm), spontaneous (no gene).
- L-Histidine [extracellular space] <-> L-Histidine [periplasm]. L-histidine transport via diffusion (extracellular to periplasm), no gene assigned.
- Melibiose [extracellular space] <-> Melibiose [periplasm]. Melibiose transport via diffusion (extracellular to periplasm), no gene assigned.
- Magnesium [extracellular space] <-> Magnesium [periplasm]. Magnesium (Mg+2) transport via diffusion (extracellular to periplasm), no gene assigned.
- Mn2+ [extracellular space] <-> Mn2+ [periplasm]. Manganese (Mn+2) transport via diffusion (extracellular to periplasm), no gene assigned.
- Ammonium [extracellular space] <-> Ammonium [periplasm]. Ammonia transport via diffusion (extracellular to periplasm), spontaneous (no gene).
- Zinc [extracellular space] <-> Zinc [periplasm]. Zinc (Zn+2) transport via diffusion (extracellular to periplasm), no gene assigned.